Organism: Zea mays Ms71
Source: MaizeGDB_E2P2_Ms71 E2P2 pathway table (computationally predicted pathway/genome database)

Reactions in order:
1. ammonium + L-glutamate + ATP => H+ + L-glutamine + ADP + phosphate (EC 6.3.1.2)
   enzyme: glutamine synthetase, encoded by Zm00035ab009720, Zm00035ab032830, Zm00035ab048340, Zm00035ab056540, Zm00035ab196350, Zm00035ab263270, Zm00035ab314260, Zm00035ab333390, Zm00035ab414520, Zm00035ab449660, Zm00035ab454880

Genes (11): Zm00035ab009720, Zm00035ab032830, Zm00035ab048340, Zm00035ab056540, Zm00035ab196350, Zm00035ab263270, Zm00035ab314260, Zm00035ab333390, Zm00035ab414520, Zm00035ab449660, Zm00035ab454880

The pathway described above is: L-glutamine biosynthesis I

Identifier: GLNSYN-PWY
Synonyms: L-glutamine - L-glutamate pathway
Pathway class: Ammonia Assimilation; L-glutamine Biosynthesis
Part of: ammonia assimilation cycle I
Linked pathways: L-glutamate -> L-glutamate Biosynthesis
Evidence in the reference record: experimental

Summary (from the reference record of this pathway):
In addition to be a building block for protein synthesis, glutamine, along with glutamate, asparagine, and aspartate are used to transport nitrogen through out the plant, and they represent 70% total free amino acids in Arabidopsis. Nitrogen is first assimilated from the soil into glutamine and glutamate via glutamine synthetase and glutamate synthase, and later into aspartate and asparagine via aspartate aminotransferase and asparagine synthetase. Plants have two types of glutamine synthetase isoenzymes: one located in the cytosol (GS1) and the other in the chloroplast (GS2). The Arabidopsis GS1 is encoded by a small family of five genes, whereas GS2 is encoded by a single gene. GS1 is the major form of glutamine synthetase detected in the root. In leaves, both GS1 and GS2 are abundant. GS1 is induced by sucrose. GS2 is induced by light (indeed phytochrome) and sucrose. The sucrose-inductions of GS1 and GS2 are at both mRNA and enzyme activity levels. In contrast, amino acids (aspartate, asparagine, glutamate and glutamine) were shown to have an antagonistic effect on the sucrose-induction of GS1 and GS2. Thus, the metabolic regulation of GS1 and GS2 in plant is controlled by the relative ratio of carbon versus nitrogen[PMID 10482686].
